7,8-dihydroneopterin triphosphate biosynthesis in Prosthecobacter fusiformis

Class: Cofactor biosynthesis. Proteins placed by automatic annotation (unreviewed entries).

Sub-pathway: 7,8-dihydroneopterin triphosphate from GTP
Step 1 of 1: GTP cyclohydrolase I (EC 3.5.4.16). Genes: folE2 (EI77_02374, A0A4R7RZA8)
  GTP + H2O = 7,8-dihydroneopterin 3'-triphosphate + formate + H(+) [RHEA:17473]
